Organism: Arabidopsis thaliana
Source: MapMan bin assignment (PLAZA 5.0)

Component POP1 (1):
POP1

Component RPP30/POP2 (1):
- GAF1 (Polymerase/histidinol phosphatase-like protein)

Component RPP38/POP3 (1):
AT4G01790

Component RPP29/POP4 (1):
- POP4 (ribonuclease P family protein)

Component RPP14/POP5 (1):
EMB1687

Component RPP25/POP6 or RPP20/POP7 (3):
AT1G20220, AT1G76010, AT3G07030

Component RPP21 (1):
AT5G41270

MapMan bin: RNA processing > ribonuclease activities > RNA-dependent RNase P complex
Identifier: 16.6.3
Parent bin: RNA processing > ribonuclease activities
Child terms with annotated genes: RNA processing > ribonuclease activities > RNA-dependent RNase P complex > component POP1 (1); RNA processing > ribonuclease activities > RNA-dependent RNase P complex > component RPP30/POP2 (1); RNA processing > ribonuclease activities > RNA-dependent RNase P complex > component RPP38/POP3 (1); RNA processing > ribonuclease activities > RNA-dependent RNase P complex > component RPP29/POP4 (1); RNA processing > ribonuclease activities > RNA-dependent RNase P complex > component RPP14/POP5 (1); RNA processing > ribonuclease activities > RNA-dependent RNase P complex > component RPP25/POP6 or RPP20/POP7 (3); RNA processing > ribonuclease activities > RNA-dependent RNase P complex > component RPP21 (1)
